Organism: Dioscorea dumetorum
Source: MapMan bin assignment (PLAZA 5.0)

Genes assigned to this bin (1):
- DDU274G0172

MapMan bin: Protein homeostasis > ubiquitin-proteasome system > ubiquitin-fold protein conjugation > ubiquitin conjugation (ubiquitylation) > ubiquitin-ligase E3 activities > RING-domain E3 ligase activities > E3 ubiquitin ligase (SNIPER)
Identifier: 19.2.2.1.4.3.9
Parent bin: Protein homeostasis > ubiquitin-proteasome system > ubiquitin-fold protein conjugation > ubiquitin conjugation (ubiquitylation) > ubiquitin-ligase E3 activities > RING-domain E3 ligase activities
